EMBL GEMs Rhodococcus marinonascens NBRC 14363: Methionine Metabolism
Organism: Rhodococcus marinonascens NBRC 14363
19 reactions and 15 genes.
The model file names no subsystems; reactions are grouped by the subsystem or pathway that their identifiers have in BiGG, VMH, KEGG or MetaCyc, so a group may be only a fragment of its pathway.

- Acetyl-CoA + L-Homoserine <-> CoA + O Acetyl L homoserine in the cytosol. Homoserine O trans acetylase (EC 2.3.1.31), encoded by WP_072687275.1.
- Hydrogen sulfide + O Acetyl L homoserine -> Acetate + H+ + L-Homocysteine in the cytosol. O acetylhomoserine  thiol  lyase (EC 2.5.1.49), no gene assigned.
- S-Adenosyl-L-homocysteine + H2O <-> Adenosine + L-Homocysteine in the cytosol. Adenosylhomocysteinase (EC 3.3.1.1), encoded by WP_072687933.1.
- L-Homocysteine + L-Serine -> L-Cystathionine + H2O in the cytosol. Cystathionine beta synthase (EC 4.2.1.22), encoded by WP_072688092.1.
- L-Cystathionine + H2O -> 2-Oxobutanoate + L-Cysteine + Ammonium in the cytosol. Cystathionine g lyase (EC 4.4.1.1), encoded by WP_072687518.1.
- L-Cysteine + O-Succinyl-L-homoserine -> L-Cystathionine + H+ + Succinate in the cytosol. O-succinylhomoserine lyase (L-cysteine) (EC 2.5.1.48), encoded by WP_072687518.1 or (WP_072688157.1 and WP_084721908.1).
- L-Cystathionine + H2O -> L-Homocysteine + Ammonium + Pyruvate in the cytosol. Cystathionine b-lyase (EC 4.4.1.8), encoded by WP_072687274.1.
- S-Adenosyl-L-methionine + L-Homocysteine -> S-Adenosyl-L-homocysteine + H+ + L-Methionine in the cytosol. Homocysteine S-methyltransferase (EC 2.1.1.10), encoded by WP_072690726.1.
- S-Adenosyl-L-methionine + Cytosine <-> S-Adenosyl-L-homocysteine + H+ + 5-Methylcytosine in the cytosol. Cytosine 5 methyltransferase (EC 2.1.1.37), encoded by WP_072691712.1.
- ATP + H2O + L-Methionine -> S-Adenosyl-L-methionine + Phosphate + Diphosphate in the cytosol. Methionine adenosyltransferase (EC 2.5.1.6), encoded by WP_072688807.1.
- H2O + L-Methionine -> 2-Oxobutanoate + Ammonium + Methanethiol in the cytosol. Methionine g lyase (EC 4.4.1.11), encoded by WP_072687518.1.
- Hydrogen peroxide + L-Methionine -> H2O + L-Methionine Sulfoxide in the cytosol. Methionine oxidation (spontaneous), spontaneous (no gene).
- L-Methionine Sulfoxide + Reduced thioredoxin -> H2O + L-Methionine + Oxidized thioredoxin in the cytosol. L-methionine-S-oxide reductase (EC 1.8.4.14), encoded by (WP_072688607.1 and WP_072691135.1) or (WP_072690491.1 and WP_072691135.1).
- Hydrogen peroxide + L-Methionine -> H2O + L-methionine-R-sulfoxide in the cytosol. Methionine oxidation 2 (spontaneous), spontaneous (no gene).
- L-methionine-R-sulfoxide + Reduced thioredoxin -> H2O + L-Methionine + Oxidized thioredoxin in the cytosol. L-methionine-R-sulfoxide reductase (EC 1.8.4.14), encoded by WP_072691033.1.
- 5-Methyltetrahydrofolate + L-Homocysteine -> H+ + L-Methionine + 5,6,7,8-Tetrahydrofolate in the cytosol. Methionine synthase (EC 2.1.1.13), encoded by WP_072690016.1.
- L-Homoserine + Succinyl-CoA -> CoA + O-Succinyl-L-homoserine in the cytosol. Homoserine O-succinyltransferase (EC 2.3.1.46), no gene assigned.
- Hydrogen sulfide + O-Succinyl-L-homoserine -> H+ + L-Homocysteine + Succinate in the cytosol. O-succinylhomoserine lyase (H2S) (EC 2.5.1.48), encoded by WP_072687518.1.
- H2O + O-Succinyl-L-homoserine -> 2-Oxobutanoate + H+ + Ammonium + Succinate in the cytosol. O succinylhomoserine lyase  elimination   reversible (EC 4.2.99.9), encoded by WP_072687518.1 or (WP_072688157.1 and WP_084721908.1).

Genes: WP_072687933.1, WP_072687518.1, WP_072687274.1, WP_072688092.1, WP_072691712.1, WP_072690726.1, WP_072687275.1, WP_072688807.1, WP_072690016.1, WP_072688607.1, WP_072691135.1, WP_072690491.1, WP_072691033.1, WP_072688157.1, WP_084721908.1